A KEGG organism pathway
Organism: Streptomyces armeniacus (Prokaryotes > Bacteria > Actinomycetota > Streptomyces)
The steps and any description are KEGG's general ones. This genome's genes are matched to them by orthology.

Interactions and regulation (reference wiring, genes placed by orthology):
DVA86_09110 [iscS]/DVA86_18525 [iscS]/DVA86_22675 [iscS] activates DVA86_12875 [TST]/DVA86_19435 [TST].
DVA86_09110 [iscS]/DVA86_18525 [iscS]/DVA86_22675 [iscS] activates DVA86_22670 [tusA].
DVA86_19420 [moaD]/DVA86_25605 [moaD]/DVA86_32085 [moaD] binds DVA86_01715 [moeZR].
DVA86_19420 [moaD]/DVA86_25605 [moaD]/DVA86_32085 [moaD] activates DVA86_01590 [MOCS2B].
DVA86_09110 [iscS]/DVA86_18525 [iscS]/DVA86_22675 [iscS] activates DVA86_01715 [moeZR].
DVA86_09110 [iscS]/DVA86_18525 [iscS]/DVA86_22675 [iscS] activates thiI.

Genes:
DVA86_09110: aminotransferase class V-fold PLP-dependent enzyme [K04487; EC 2.8.1.7]
DVA86_18525: cysteine desulfurase [K04487; EC 2.8.1.7]
DVA86_22675: cysteine desulfurase [K04487; EC 2.8.1.7]
DVA86_12875: sulfurtransferase [K01011; EC 2.8.1.1, 2.8.1.2]
DVA86_19435: sulfurtransferase [K01011; EC 2.8.1.1, 2.8.1.2]
DVA86_22670: sulfurtransferase TusA family protein [K04085; EC 2.8.1.-]
DVA86_18515: tRNA 2-thiouridine(34) synthase MnmA [K00566; EC 2.8.1.13]
DVA86_01590: molybdenum cofactor biosynthesis protein MoaE [K03635; EC 2.8.1.12]
DVA86_17745: GTP 3',8-cyclase MoaA [K03639; EC 4.1.99.22]
DVA86_19420: MoaD/ThiS family protein [K03636]
DVA86_25605: MoaD/ThiS family protein [K03636]
DVA86_32085: MoaD/ThiS family protein [K03636]
DVA86_01715: adenylyltransferase/sulfurtransferase MoeZ [K21147; EC 2.7.7.80, 2.7.7.-, 2.8.1.11, 2.8.1.-]
moaC (DVA86_23725): (GenBank) cyclic pyranopterin monophosphate synthase MoaC [K03637; EC 4.6.1.17]
thiI (DVA86_02020): (GenBank) tRNA 4-thiouridine(8) synthase ThiI [K03151; EC 2.8.1.4]
thiS (DVA86_08185): (GenBank) sulfur carrier protein ThiS [K03154]
DVA86_32090: cysteine synthase [K21148; EC 2.5.1.113]
DVA86_32075: peptidase [K21140; EC 3.13.1.6]
DVA86_03205

This pathway is Sulfur relay system - Streptomyces armeniacus.
KEGG pathway sarm04122
Class: Genetic Information Processing > Folding, sorting and degradation
